# Protein biosynthesis > ribosome biogenesis > small ribosomal subunit (SSU) > SSU processome > pre-40S ribosomal subunit nuclear assembly > UtpB module > assembly factor (UTP6)

Organism: Cenchrus purpureus
Source: MapMan bin assignment (PLAZA 5.0)

Genes assigned to this bin (4):
- GWHGAORA010337
- GWHGAORA010375
- GWHGAORA010454
- GWHGAORA010466

Identifier: 17.1.3.2.1.3.6
Parent bin: Protein biosynthesis > ribosome biogenesis > small ribosomal subunit (SSU) > SSU processome > pre-40S ribosomal subunit nuclear assembly > UtpB module
